Organism: Prasinoderma coloniale
Source: MapMan bin assignment (PLAZA 5.0)

Genes assigned to this bin (2):
- PRCOL_00005768
- PRCOL_00007239

MapMan bin: Protein homeostasis > protein repair > protein-L-isoaspartate methyltransferase
Identifier: 19.5.1
Parent bin: Protein homeostasis > protein repair
